Photobacterium_phosphoreum_S17_bc13_testmultiplegenomes (TheMEMOLab/SalmonMicrobialGenomeAtlas_SMGA), a genome-scale metabolic model of Photobacterium phosphoreum: subsystems with one or two reactions

Aminobenzoate degradation
1. 4-Nitrophenyl phosphate phosphohydrolase
   4-nitrophenyl phosphate(2-) + H2O => H+ + phosphate + 4-Hydroxynitrobenzene, p-Nitrophenol  (cytosol)
   Genes: Photobacterium_phosphoreum_S17_bc13__testmultiplegenomes.RAST.CDS.186

Phosphonate and phosphinate metabolism
1. 2 aminoethylphosphonate pyruvate transaminase
   (2-Aminoethyl)phosphonate + Pyruvate => L-alanine + Phosphonoacetaldehyde  (cytosol)
   Genes: Photobacterium_phosphoreum_S17_bc13__testmultiplegenomes.RAST.CDS.2841

Nucleotide sugar metabolism
1. Glucose-1-Phosphate Thymidylyltransferase, EC 2.7.7.24
   dTTP + D-Glucose 1-phosphate + H+ => dTDP-glucose(2-) + Diphosphate  (cytosol)
   Genes: Photobacterium_phosphoreum_S17_bc13__testmultiplegenomes.RAST.CDS.1300
2. DTDPglucose 4, 6-Dehydratase, EC 4.2.1.46
   dTDP-glucose(2-) => dTDP-4-dehydro-6-deoxy-alpha-D-glucose(2-) + H2O  (cytosol)
   Genes: Photobacterium_phosphoreum_S17_bc13__testmultiplegenomes.RAST.CDS.1301 or Photobacterium_phosphoreum_S17_bc13__testmultiplegenomes.RAST.CDS.1292 or Photobacterium_phosphoreum_S17_bc13__testmultiplegenomes.RAST.CDS.1873

Miscellaneous
1. Carboxylic Acid Dissociation
   CO2 + H2O <=> H+ + Bicarbonate  (cytosol)
   Genes: Photobacterium_phosphoreum_S17_bc13__testmultiplegenomes.RAST.CDS.1626 or Photobacterium_phosphoreum_S17_bc13__testmultiplegenomes.RAST.CDS.2236

Inorganic ion metabolism
1. Hg:NADP+ oxidoreductase
   Mercury + NADP+ <=> H+ + Hg2+ + NADPH  (cytosol)
   Genes: Photobacterium_phosphoreum_S17_bc13__testmultiplegenomes.RAST.CDS.798

Biosynthesis of siderophore group nonribosomal peptides
1. isochorismatase, EC 3.3.2.1
   H2O + Isochorismate => 2,3-Dihydro-2,3-dihydroxybenzoate + Pyruvate  (cytosol)
   Genes: Photobacterium_phosphoreum_S17_bc13__testmultiplegenomes.RAST.CDS.820 or Photobacterium_phosphoreum_S17_bc13__testmultiplegenomes.RAST.CDS.851

Squalene and cholesterol synthesis
1. Isopentenyl-Diphosphate D-Isomerase, EC 5.3.3.2
   Isopentenyl diphosphate <=> Dimethylallyl diphosphate  (cytosol)
   Genes: Photobacterium_phosphoreum_S17_bc13__testmultiplegenomes.RAST.CDS.3704 or Photobacterium_phosphoreum_S17_bc13__testmultiplegenomes.RAST.CDS.3705 or Photobacterium_phosphoreum_S17_bc13__testmultiplegenomes.RAST.CDS.2415

Benzoate degradation
1. 3-oxoadipate enol-lactone hydrolase, EC 3.1.1.24
   5-Oxo-4,5-dihydrofuran-2-acetate + H2O => 3-Oxoadipate + H+  (cytosol)
   Genes: Photobacterium_phosphoreum_S17_bc13__testmultiplegenomes.RAST.CDS.3621

Aminophosphonate metabolism
1. phosphonoacetaldehyde hydrolase
   H2O + Phosphonoacetaldehyde => Acetaldehyde + phosphate  (cytosol)
   Genes: Photobacterium_phosphoreum_S17_bc13__testmultiplegenomes.RAST.CDS.2840

Histone phosphorylation
1. Protein-N(pai)-phosphohistidine:sugar N(pai)-phosphotransferase
   H+ + Protein N-pros-phosphohistidine + L-Sorbose <=> Protein histidine + L-Sorbose 1-phosphate  (cytosol)
   Genes: Photobacterium_phosphoreum_S17_bc13__testmultiplegenomes.RAST.CDS.1307
2. Protein-N(pai)-phosphohistidine:sugar N(pai)-phosphotransferase
   galactitol + Protein N-pros-phosphohistidine => Galactitol 1-phosphate + Protein histidine  (cytosol)
   Genes: Photobacterium_phosphoreum_S17_bc13__testmultiplegenomes.RAST.CDS.3931 or (Photobacterium_phosphoreum_S17_bc13__testmultiplegenomes.RAST.CDS.3931 or Photobacterium_phosphoreum_S17_bc13__testmultiplegenomes.RAST.CDS.3244 or Photobacterium_phosphoreum_S17_bc13__testmultiplegenomes.RAST.CDS.1311) or Photobacterium_phosphoreum_S17_bc13__testmultiplegenomes.RAST.CDS.4058

Lipoate metabolism
1. RE1944, EC 2.7.7.63, 6.3.1.20
   ATP + Lipoate <=> lipoyl-AMP(1-) + Diphosphate  (cytosol)
   Genes: Photobacterium_phosphoreum_S17_bc13__testmultiplegenomes.RAST.CDS.4241

Selenoamino acid metabolism
1. Selenomethionine Adenosyltransferase, EC 2.5.1.6
   ATP + H2O + selenomethionine => phosphate + Diphosphate + Se-Adenosylselenomethionine  (cytosol)
   Genes: Photobacterium_phosphoreum_S17_bc13__testmultiplegenomes.RAST.CDS.1594
2. Selenophosphate Synthase, EC 2.7.9.3
   ATP + H2O + Selenide => AMP + phosphate + Selenophosphate  (cytosol)
   Genes: Photobacterium_phosphoreum_S17_bc13__testmultiplegenomes.RAST.CDS.1165

Others
1. Peptide-methionine thioredoxin-disulfide S-oxidoreductase
   H2O + Peptide-L-methionine + Oxidized thioredoxin <=> Peptide-L-methionine (R)-S-oxide + Reduced thioredoxin  (cytosol)
   Genes: Photobacterium_phosphoreum_S17_bc13__testmultiplegenomes.RAST.CDS.1173

CoA catabolism
1. ATP:Pantothenate 4-Phosphotransferase, EC 2.7.1.33
   N-[(R)-pantothenoyl]-L-cysteinate + ATP <=> N-((R)-4-Phosphopantothenoyl)-L-cysteine + ADP + H+  (cytosol)
   Genes: Photobacterium_phosphoreum_S17_bc13__testmultiplegenomes.RAST.CDS.2175